# Novobiocin biosynthesis - Bordetella bronchiseptica S798
KEGG pathway bbx00401
Organism: Bordetella bronchiseptica S798 (Prokaryotes > Bacteria > Betaproteobacteria > Bordetella)
Derived from the reference map by orthology, which does not show that the pathway is active here.
Class: Metabolism > Biosynthesis of other secondary metabolites

Reactions
- L-Tyrosine <=> 3-(4-Hydroxyphenyl)pyruvate. L-Tyrosine + 2-Oxoglutarate <=> 3-(4-Hydroxyphenyl)pyruvate + L-Glutamate (R00734, EC 2.6.1.1, 2.6.1.57, 2.6.1.9). Catalysed by aspartate aminotransferase: aatB (BBS798_0665), aatB (BBS798_1015), aspC (BBS798_3138), BBS798_3401, aatA (BBS798_4499); histidinol-phosphate aminotransferase: hisC (BBS798_3003), hisC (BBS798_4631); aromatic-amino-acid transaminase: tyrB (BBS798_1143), tyrB (BBS798_2111).
- Prephenate => 3-(4-Hydroxyphenyl)pyruvate. Prephenate + NAD+ <=> 3-(4-Hydroxyphenyl)pyruvate + CO2 + NADH + H+ (R01728, EC 1.3.1.12). Catalysed by prephenate dehydrogenase: tyrA (BBS798_3302).
